EMBL GEMs Xanthomonas translucens pv undulosa Xtu 4699: 4 hydroxyphenylacetate catabolism
Organism: Xanthomonas translucens pv undulosa Xtu 4699
6 reactions and 1 gene.
The model file names no subsystems; reactions are grouped by the subsystem or pathway that their identifiers have in BiGG, VMH, KEGG or MetaCyc, so a group may be only a fragment of its pathway.

- FADH2 + O2 + 4-Hydroxyphenylacetate → FAD + H2O + 3-4-Dihydroxyphenylacetate in the cytosol. 4 hydroxyphenylacetate 3 monooxygenase FADH2 (EC 1.14.14.9), no gene assigned.
- O2 + 3-4-Dihydroxyphenylacetate → H+ + 2-Hydroxy-5-carboxymethylmuconate-Semialdehyde in the cytosol. 3 4 dihydroxyphenylacetate 2 3 dioxygenase (EC 1.13.11.15), no gene assigned.
- H2O + NAD+ + 2-Hydroxy-5-carboxymethylmuconate-Semialdehyde → 2 H+ + NADH + 5-Carboxymethyl-2-hydroxymuconate in the cytosol. 4 carboxy 2 hydroxymuconate 6 semialdehyde dehydrogenase (EC 1.2.1.60), no gene assigned.
- H+ + 5-Carboxy-2-oxohept-3-enedioate → CO2 + 2-Hydroxyhepta-2-4-dienedioate in the cytosol. 5 carboxy 2 oxohept 3 enedioate decarboxylation, encoded by WP_003470473.1.
- H2O + 2-Hydroxyhepta-2-4-dienedioate → 4-Hydroxy-2-ketopimelate in the cytosol. 2hh24dd hydratase, no gene assigned.
- 4-Hydroxy-2-ketopimelate → Pyruvate + Succinic semialdehyde in the cytosol. 4h2kpi Lyase (EC 4.1.2.52), no gene assigned.